# Coenzyme metabolism > NAD/NADP biosynthesis > NAD homeostasis > nicotinate N-methyltransferase

Organism: Eucalyptus grandis
Source: MapMan bin assignment (PLAZA 5.0)

Genes assigned to this bin (1):
- LOC104438876 (nicotinate N-methyltransferase 1)

Identifier: 7.9.6.1
Parent bin: Coenzyme metabolism > NAD/NADP biosynthesis > NAD homeostasis
